Pathway: Galactose metabolism - Bergeyella porcorum
KEGG pathway bpor00052
Organism: Bergeyella porcorum (Prokaryotes > Bacteria > Bacteroidota > Bergeyella)
The steps and any description are KEGG's general ones. This genome's genes are matched to them by orthology.
Class: Metabolism > Carbohydrate metabolism

Reactions
* UDP-alpha-D-galactose <=> UDP-glucose. UDP-glucose <=> UDP-alpha-D-galactose (R00291, EC 5.1.3.2). Catalysed by UDP-glucose 4-epimerase: galE (BPO_0386).
* D-Tagatose 6-phosphate <=> D-Tagatose 1,6-bisphosphate. D-Tagatose 6-phosphate + ATP <=> D-Tagatose 1,6-bisphosphate + ADP (R03236, EC 2.7.1.11). Catalysed by 6-phosphofructokinase 1: pfkA (BPO_2097).
* D-Tagatose 6-phosphate <=> D-Tagatose 1,6-bisphosphate. CTP + D-Tagatose 6-phosphate <=> CDP + D-Tagatose 1,6-bisphosphate (R03237, EC 2.7.1.11). Catalysed by 6-phosphofructokinase 1: pfkA.
* D-Tagatose 6-phosphate <=> D-Tagatose 1,6-bisphosphate. UTP + D-Tagatose 6-phosphate <=> UDP + D-Tagatose 1,6-bisphosphate (R03238, EC 2.7.1.11). Catalysed by 6-phosphofructokinase 1: pfkA.
* D-Tagatose 6-phosphate <=> D-Tagatose 1,6-bisphosphate. ITP + D-Tagatose 6-phosphate <=> IDP + D-Tagatose 1,6-bisphosphate (R03239, EC 2.7.1.11). Catalysed by 6-phosphofructokinase 1: pfkA.
* alpha-D-Glucose <=> alpha-D-Glucose 6-phosphate. ATP + alpha-D-Glucose <=> ADP + alpha-D-Glucose 6-phosphate (R01786, EC 2.7.1.2). Catalysed by glucokinase: glk (BPO_0359); glucokinase: glk (BPO_1473).
* D-Glucose 1-phosphate <=> alpha-D-Glucose 6-phosphate (R00959, EC 5.4.2.2). Catalysed by phosphoglucomutase: BPO_0218.
